Organism: Mycolicibacterium sphagni. Proteins placed by automatic annotation (unreviewed entries).

Sub-pathway: (R)-pantoate from 3-methyl-2-oxobutanoate
Step 1 of 2: 3-methyl-2-oxobutanoate hydroxymethyltransferase (EC 2.1.2.11). Genes: panB (CG716_22610, A0A255DL95)
  (6R)-5,10-methylene-5,6,7,8-tetrahydrofolate + 3-methyl-2-oxobutanoate + H2O = 2-dehydropantoate + (6S)-5,6,7,8-tetrahydrofolate [RHEA:11824]
Step 2 of 2: 2-dehydropantoate 2-reductase (EC 1.1.1.169). Genes: CG716_00185 (A0A255DT89)
  (R)-pantoate + NADP(+) = 2-dehydropantoate + NADPH + H(+) [RHEA:16233]

Sub-pathway: beta-alanine from L-aspartate
Step 1 of 1: aspartate 1-decarboxylase (EC 4.1.1.11). Genes: panD (CG716_12135, A0A255DJU0)
  L-aspartate + H(+) = beta-alanine + CO2 [RHEA:19497]

Sub-pathway: (R)-pantothenate from (R)-pantoate and beta-alanine
Step 1 of 1: pantoate--beta-alanine ligase (AMP-forming) (EC 6.3.2.1). Genes: panC (CG716_12130, A0A255DQX2)
  (R)-pantoate + beta-alanine + ATP = (R)-pantothenate + AMP + diphosphate + H(+) [RHEA:10912]

Pathway: (R)-pantothenate biosynthesis (cofactor biosynthesis) in Mycolicibacterium sphagni.
